Cell cycle organisation > DNA replication > preinitiation > DNA topoisomerase (TOP1)
Malus domestica, MapMan bin assignment (PLAZA 5.0)

Identifier: 13.2.1.5
Parent bin: Cell cycle organisation > DNA replication > preinitiation

Genes assigned to this bin (3):
- MD00G1109500
- MD13G1176900
- MD16G1178600
